Organism: Coffea canephora
Source: MapMan bin assignment (PLAZA 5.0)

Genes assigned to this bin (2):
- Cc02_g29000
- Cc06_g17090

MapMan bin: Cell wall organisation > cellulose > cellulose synthase complex (CSC) > CSC assembly > regulatory protein (STELLO)
Identifier: 21.1.1.2.1
Parent bin: Cell wall organisation > cellulose > cellulose synthase complex (CSC) > CSC assembly
